# Glycerolipid metabolism - Halobacillus shinanisalinarum
KEGG pathway hshi00561
Organism: Halobacillus shinanisalinarum (Prokaryotes > Bacteria > Bacilli > Halobacillus)
Derived from the reference map by orthology, which does not show that the pathway is active here.
Class: Metabolism > Lipid metabolism

[Reactions]
- 1-Acyl-sn-glycerol 3-phosphate => Phosphatidate. Phosphatidate + CoA <=> 1-Acyl-sn-glycerol 3-phosphate + Acyl-CoA (R02241, EC 2.3.1.51). Catalysed by 1-acyl-sn-glycerol-3-phosphate acyltransferase: MUO14_00875.
- UDP-glucose => UDP-6-sulfoquinovose. UDP-glucose + Sulfite <=> UDP-6-sulfoquinovose + H2O (R05775, EC 3.13.1.1). Catalysed by UDP-sulfoquinovose synthase: MUO14_00180.
- Glycerol => sn-Glycerol 3-phosphate. ATP + Glycerol <=> ADP + sn-Glycerol 3-phosphate (R00847, EC 2.7.1.30). Catalysed by glycerol kinase: glpK (MUO14_05185).
- Acyl phosphate + sn-Glycerol 3-phosphate => 1-Acyl-sn-glycerol 3-phosphate. Acyl phosphate + sn-Glycerol 3-phosphate <=> 1-Acyl-sn-glycerol 3-phosphate + Orthophosphate (R12241, EC 2.3.1.275). Catalysed by acyl phosphate:glycerol-3-phosphate acyltransferase: plsY (MUO14_07690).
- 1,2-Diacyl-sn-glycerol => Phosphatidate. ATP + 1,2-Diacyl-sn-glycerol <=> ADP + Phosphatidate (R02240, EC 2.7.1.107). Catalysed by diacylglycerol kinase (ATP): MUO14_16185.
- Diglucosyldiacylglycerol => Glycerophosphoglycoglycerolipid. Phosphatidylglycerol + Diglucosyldiacylglycerol <=> 1,2-Diacyl-sn-glycerol + Glycerophosphoglycoglycerolipid (R05081, EC 2.7.8.20). Catalysed by lipoteichoic acid synthase: MUO14_01660, MUO14_10840, MUO14_20325.
- Digalactosyl-diacylglycerol => 1,2-Diacyl-3-beta-D-galactosyl-sn-glycerol. Digalactosyl-diacylglycerol + H2O <=> 1,2-Diacyl-3-beta-D-galactosyl-sn-glycerol + D-Galactose (R04470, EC 3.2.1.22). Catalysed by alpha-galactosidase: MUO14_05995.
- alpha-Kojibiosyldiacylglycerol => Glycerophosphoglycoglycerolipid. Phosphatidylglycerol + alpha-Kojibiosyldiacylglycerol <=> 1,2-Diacyl-sn-glycerol + Glycerophosphoglycoglycerolipid (R10849, EC 2.7.8.20). Catalysed by lipoteichoic acid synthase: MUO14_01660, MUO14_10840, MUO14_20325.
- Glycerone => Glycerone phosphate. Phosphoenolpyruvate + Glycerone <=> Pyruvate + Glycerone phosphate (R01012, EC 2.7.1.121). Catalysed by phosphoenolpyruvate---glycerone phosphotransferase subunit DhaK: dhaK (MUO14_06160); phosphoenolpyruvate---glycerone phosphotransferase subunit DhaL: dhaL (MUO14_06155); phosphoenolpyruvate---glycerone phosphotransferase subunit DhaM: MUO14_06150.
- D-Glyceraldehyde <=> D-Glycerate. D-Glyceraldehyde + NAD+ + H2O <=> D-Glycerate + NADH + H+ (R01752, EC 1.2.1.3). Catalysed by aldehyde dehydrogenase (NAD+): MUO14_01250, MUO14_07530, MUO14_08815, MUO14_16755, MUO14_17645, MUO14_18615.
- D-Glycerate => 2-Phospho-D-glycerate. D-Glycerate + ATP <=> 2-Phospho-D-glycerate + ADP (R08572, EC 2.7.1.165). Catalysed by glycerate 2-kinase: MUO14_18670.
- Acyl-[acyl-carrier protein] => Acyl phosphate. Acyl-[acyl-carrier protein] + Orthophosphate <=> Acyl phosphate + Acyl-carrier protein (R12240, EC 2.3.1.274). Catalysed by phosphate acyltransferase: plsX (MUO14_22860).
